Phosphatidylinositol signaling pathway in Mesembrinibis cayennensis

Class: Signal transduction. Proteins placed by automatic annotation (unreviewed entries).

Member. Genes: Inpp4b (MESCAY_R04674, A0A7L0PN59)
  1D-myo-inositol 3,4-bisphosphate + H2O = 1D-myo-inositol 3-phosphate + phosphate [RHEA:43388]
Member. Genes: Inpp4a (MESCAY_R09119, A0A7L0PT53)
  1D-myo-inositol 1,3,4-trisphosphate + H2O = 1D-myo-inositol 1,3-bisphosphate + phosphate [RHEA:43392]
  1D-myo-inositol 3,4-bisphosphate + H2O = 1D-myo-inositol 3-phosphate + phosphate [RHEA:43388]
